Organism: Paraburkholderia bannensis. Proteins placed by automatic annotation (unreviewed entries).

Member: 6-carboxytetrahydropterin synthase (EC 4.1.2.50). Genes: F4827_000853 (A0A7W9TT83)
  7,8-dihydroneopterin 3'-triphosphate + H2O = 6-carboxy-5,6,7,8-tetrahydropterin + triphosphate + acetaldehyde + 2 H(+) [RHEA:27966]
Member: 7-carboxy-7-deazaguanine synthase (EC 4.3.99.3). Genes: queE (F4827_000852, A0A7W9TT62)
  6-carboxy-5,6,7,8-tetrahydropterin + H(+) = 7-carboxy-7-carbaguanine + NH4(+) [RHEA:27974]
Member: 7-cyano-7-deazaguanine synthase (EC 6.3.4.20). Genes: queC (F4827_000851, A0A7W9WPF1)
  7-carboxy-7-carbaguanine + NH4(+) + 2 ATP = 7-cyano-7-carbaguanine + 2 AMP + 2 diphosphate + 2 H(+) [RHEA:27982]

Pathway: 7-cyano-7-deazaguanine biosynthesis (purine metabolism) in Paraburkholderia bannensis.
